L-histidine degradation into L-glutamate in Streptomyces odorifer

Class: Amino-acid degradation. Proteins placed by automatic annotation (unreviewed entries).

Sub-pathway: N-formimidoyl-L-glutamate from L-histidine
Step 1 of 3: histidine ammonia-lyase (EC 4.3.1.3). Genes: hutH (G6W59_04510, A0A7Y6F0Y7)
  L-histidine = trans-urocanate + NH4(+) [RHEA:21232]
Step 2 of 3: urocanate hydratase (EC 4.2.1.49). Genes: hutU (G6W59_26135, A0A7Y6F4L8)
  4-imidazolone-5-propanoate = trans-urocanate + H2O [RHEA:13101]
Step 3 of 3: imidazolonepropionase (EC 3.5.2.7). Genes: hutI (G6W59_05645, A0A7Y6C6G7)
  4-imidazolone-5-propanoate + H2O = N-formimidoyl-L-glutamate [RHEA:23660]
